Protein lipoylation via exogenous pathway in Cryoendolithus antarcticus

Class: Protein modification. Proteins placed by automatic annotation (unreviewed entries).

Other members. Genes: B0A48_11292 (A0A1V8SVI4), B0A48_09034 (A0A1V8T1I8)
